# Sulfur relay system - Oceanirhabdus sp. W0125-5
KEGG pathway ocw04122
Organism: Oceanirhabdus sp. W0125-5 (Prokaryotes > Bacteria > Clostridia > Oceanirhabdus)
Derived from the reference map by orthology, which does not show that the pathway is active here.
Only part of this genome's gene assignments is listed here.
Class: Genetic Information Processing > Folding, sorting and degradation

## Interactions and regulation (reference wiring, genes placed by orthology)
* thiI binds thiF.
* thiS activates thiF.

## Genes
* mnmA (OW730_12900): tRNA-uridine 2-sulfurtransferase [K00566; EC 2.8.1.13]
* thiF (OW730_17795): sulfur carrier protein ThiS adenylyltransferase [K03148; EC 2.7.7.73]
* thiI (OW730_17605): tRNA uracil 4-sulfurtransferase [K03151; EC 2.8.1.4]
* thiS (OW730_17800): sulfur carrier protein [K03154]
* moaC (OW730_12395): cyclic pyranopterin monophosphate synthase [K03637; EC 4.6.1.17]
* moaA (OW730_12390): GTP 3',8-cyclase [K03639; EC 4.1.99.22]
* OW730_04940: rhodanese-like domain-containing protein [K21028; EC 2.8.1.11]
